Organism: Terrabacter aerolatus. Proteins placed by automatic annotation (unreviewed entries).

Member: assimilatory sulfite reductase (ferredoxin) (EC 1.8.7.1). Genes: TAE01_16470 (A0A512D047)
  hydrogen sulfide + 6 oxidized [2Fe-2S]-[ferredoxin] + 3 H2O = sulfite + 6 reduced [2Fe-2S]-[ferredoxin] + 7 H(+) [RHEA:23132]

Pathway: nitrate reduction (assimilation) (nitrogen metabolism) in Terrabacter aerolatus.
